Histidine biosynthesis in Tsukamurella paurometabola DSM 20162

Genome GCF_000092225.1 (Actinomycetota); 9 of 11 orthologous groups present.

- PrsA, Phosphoribosylpyrophosphate synthetase (COG0462; EC 2.7.6.1): TPAU_RS15985 (WP_013127789.1, 325 aa)
  D-ribose 5-phosphate + ATP = 5-phospho-alpha-D-ribose 1-diphosphate + AMP + H(+)
- HisG, ATP phosphoribosyltransferase (COG0040; EC 2.4.2.17): TPAU_RS10770 (WP_013126783.1, 281 aa)
  1-(5-phospho-beta-D-ribosyl)-ATP + diphosphate = 5-phospho-alpha-D-ribose 1-diphosphate + ATP
- HisI2, Phosphoribosyl-ATP pyrophosphohydrolase (COG0140; EC 3.6.1.31): TPAU_RS10765 (WP_013126782.1, 93 aa)
  1-(5-phospho-beta-D-ribosyl)-ATP + H2O = 1-(5-phospho-beta-D-ribosyl)-5'-AMP + diphosphate + H(+)
- HisI1, Phosphoribosyl-AMP cyclohydrolase (COG0139; EC 3.5.4.19): TPAU_RS10225 (WP_013126676.1, 119 aa)
  1-(5-phospho-beta-D-ribosyl)-5'-AMP + H2O = 1-(5-phospho-beta-D-ribosyl)-5-[(5-phospho-beta-D-ribosylamino)methylideneamino]imidazole-4-carboxamide
- HisA, Phosphoribosylformimino-5-aminoimidazole carboxamide ribonucleotide (ProFAR) isomerase (COG0106; EC 5.3.1.16): TPAU_RS10210 (WP_013126673.1, 244 aa)
  1-(5-phospho-beta-D-ribosyl)-5-[(5-phospho-beta-D-ribosylamino)methylideneamino]imidazole-4-carboxamide = 5-[(5-phospho-1-deoxy-D-ribulos-1-ylimino)methylamino]-1-(5-phospho-beta-D-ribosyl)imidazole-4-carboxamide
- HisF, Imidazole glycerol-phosphate, synthase subunit (COG0107; EC 4.3.2.10): TPAU_RS10220 (WP_013126675.1, 258 aa)
  5-[(5-phospho-1-deoxy-D-ribulos-1-ylimino)methylamino]-1-(5-phospho-beta-D-ribosyl)imidazole-4-carboxamide + L-glutamine = D-erythro-1-(imidazol-4-yl)glycerol 3-phosphate + 5-amino-1-(5-phospho-beta-D-ribosyl)imidazole-4-carboxamide + L-glutamate + H(+)
- HisH, Imidazole glycerol-phosphate synthase, glutamine amidotransferase subunit (COG0118; EC 4.3.2.10): TPAU_RS10200 (WP_041944373.1, 211 aa)
  5-[(5-phospho-1-deoxy-D-ribulos-1-ylimino)methylamino]-1-(5-phospho-beta-D-ribosyl)imidazole-4-carboxamide + L-glutamine = D-erythro-1-(imidazol-4-yl)glycerol 3-phosphate + 5-amino-1-(5-phospho-beta-D-ribosyl)imidazole-4-carboxamide + L-glutamate + H(+)
- HisB2, Imidazole glycerol-phosphate dehydratase (COG0131; EC 4.2.1.19): TPAU_RS10140 (WP_013126659.1, 204 aa)
  D-erythro-1-(imidazol-4-yl)glycerol 3-phosphate = 3-(imidazol-4-yl)-2-oxopropyl phosphate + H2O
- HisD, Histidinol dehydrogenase (COG0141; EC 1.1.1.23): TPAU_RS10130 (WP_013126657.1, 448 aa)
  L-histidinol + 2 NAD(+) + H2O = L-histidine + 2 NADH + 3 H(+)
Not found in this genome: HisB1/GmhB (COG0241), HIS2 (COG1387)
